Organism: Aspergillus glaucus CBS 516.65. Proteins placed by automatic annotation (unreviewed entries).

Member: enoyl-CoA hydratase 2 (EC 4.2.1.119); (3R)-hydroxyacyl-CoA dehydrogenase (EC 1.1.1.n12). Genes: ASPGLDRAFT_46672 (A0A1L9VLG4)
  a (3R)-3-hydroxyacyl-CoA = a (2E)-enoyl-CoA + H2O [RHEA:26526]
  a (3R)-3-hydroxyacyl-CoA + NAD(+) = a 3-oxoacyl-CoA + NADH + H(+) [RHEA:32711]
Other members. Genes: ASPGLDRAFT_52013 (A0A1L9V839), ASPGLDRAFT_44134 (A0A1L9VR05)

Pathway: fatty acid beta-oxidation (lipid metabolism) in Aspergillus glaucus CBS 516.65.
